Pathway: Exopolysaccharide biosynthesis - Sulfurimonas sediminis
KEGG pathway ssei00543
Organism: Sulfurimonas sediminis (Prokaryotes > Bacteria > Campylobacterota > Sulfurimonas)
Projected from a reference pathway through KEGG orthologs, so not all of it need apply to this organism.
Class: Metabolism > Glycan biosynthesis and metabolism

Genes
- cysE (FJR45_06775): serine O-acetyltransferase [K00640; EC 2.3.1.30]
